Heme O biosynthesis in Halomonas heilongjiangensis

Class: Porphyrin-containing compound metabolism. Proteins placed by automatic annotation (unreviewed entries).

Sub-pathway: heme O from protoheme
Step 1 of 1: heme o synthase (EC 2.5.1.141). Genes: cyoE (C1H66_05795, A0A2N7TRN4)
  heme b + (2E,6E)-farnesyl diphosphate + H2O = Fe(II)-heme o + diphosphate [RHEA:28070]
